# Cyanoamino acid metabolism - Aggregatimonas sangjinii
KEGG pathway asag00460
Organism: Aggregatimonas sangjinii (Prokaryotes > Bacteria > Bacteroidota > Aggregatimonas)
The steps and any description are KEGG's general ones. This genome's genes are matched to them by orthology.
Class: Metabolism > Metabolism of other amino acids

[Reactions]
  alpha-Aminopropiononitrile => Alanine. alpha-Aminopropiononitrile + 2 H2O <=> Alanine + Ammonia (R03542, EC 3.5.5.1). Catalysed by nitrilase: FGM00_00415, FGM00_16040.
  gamma-Amino-gamma-cyanobutanoate => Glutamate. gamma-Amino-gamma-cyanobutanoate + 2 H2O <=> Glutamate + Ammonia (R01887, EC 3.5.5.1). Catalysed by nitrilase: FGM00_00415, FGM00_16040.
  L-Asparagine => L-Aspartate. L-Asparagine + H2O <=> L-Aspartate + Ammonia (R00485, EC 3.5.1.1). Catalysed by L-asparaginase: FGM00_10840, FGM00_11105, FGM00_14550; L-asparaginase / beta-aspartyl-peptidase: FGM00_02675.
  3-Cyano-L-alanine => gamma-Glutamyl-beta-cyanoalanine. 3-Cyano-L-alanine + L-Glutamate <=> gamma-Glutamyl-beta-cyanoalanine + H2O (R03970, EC 2.3.2.2). Catalysed by gamma-glutamyltranspeptidase / glutathione hydrolase: ggt (FGM00_07760), ggt (FGM00_15395).
  3-Aminopropiononitrile => gamma-Glutamyl-beta-aminopropiononitrile. 3-Aminopropiononitrile + L-Glutamate <=> gamma-Glutamyl-beta-aminopropiononitrile + H2O (R03971, EC 2.3.2.2). Catalysed by gamma-glutamyltranspeptidase / glutathione hydrolase: ggt.
  Dhurrin => (S)-4-Hydroxymandelonitrile. Dhurrin + H2O <=> (S)-4-Hydroxymandelonitrile + beta-D-Glucose (R10035, EC 3.2.1.21). Catalysed by beta-glucosidase: FGM00_05325.
  Glycine <=> L-Serine. 5,10-Methylenetetrahydrofolate + Glycine + H2O <=> Tetrahydrofolate + L-Serine (R00945, EC 2.1.2.1). Catalysed by glycine hydroxymethyltransferase: FGM00_08970.
  Prunasin => Mandelonitrile. Prunasin + H2O <=> Mandelonitrile + D-Glucose (R02558, EC 3.2.1.21). Catalysed by beta-glucosidase: FGM00_05325.
  Amygdalin => Prunasin. Prunasin + D-Glucose <=> Amygdalin + H2O (R02985, EC 3.2.1.21). Catalysed by beta-glucosidase: FGM00_05325.
  Lotaustralin => (2R)-2-Hydroxy-2-methylbutanenitrile. Lotaustralin + H2O <=> (2R)-2-Hydroxy-2-methylbutanenitrile + beta-D-Glucose (R10039, EC 3.2.1.21). Catalysed by beta-glucosidase: FGM00_05325.
  Linamarin => Acetone cyanohydrin. Linamarin + H2O <=> Acetone cyanohydrin + beta-D-Glucose (R10040, EC 3.2.1.21). Catalysed by beta-glucosidase: FGM00_05325.
